Organism: Chara braunii
Source: MapMan bin assignment (PLAZA 5.0)

Genes assigned to this bin (1):
- CBR_g45369

MapMan bin: Protein modification > phosphorylation > protein kinase (Aurora)
Identifier: 18.4.7
Parent bin: Protein modification > phosphorylation
